# Quorum sensing - Pseudodesulfovibrio thermohalotolerans
KEGG pathway pthe02024
Organism: Pseudodesulfovibrio thermohalotolerans (Prokaryotes > Bacteria > Thermodesulfobacteriota > Pseudodesulfovibrio)
Derived from the reference map by orthology, which does not show that the pathway is active here.
Class: Cellular Processes > Cellular community - prokaryotes

Quorum sensing (QS) is a regulatory system that allows bacteria to share information about cell density and adjust gene expression accordingly. All QS bacteria produce and release chemical signal molecules called autoinducers (AIs) that increase in concentration as a function of cell density. The most commonly studied AIs belong to one of the following three categories: acylated homoserine lactones, also referred to as AI-1, used by Gram-negative bacteria; peptide signals, used by Gram-positive bacteria; and AI-2, used by both Gram-negative and Gram-positive bacteria. QS can be divided into at least 4 steps: production of AIs by the bacterial cell; release of AIs, either actively or passively, into the surrounding environment; recognition of AIs by specific receptors; and leading to changes in gene regulation once they exceed a threshold concentration. The processes controlled by QS include virulence, competence, conjugation, antibiotic production, motility, sporulation, and biofilm formation.

Genes
* LF599_00980: DMT family transporter [K09936]
* secA (LF599_02170): preprotein translocase subunit SecA [K03070; EC 7.4.2.8]
* LF599_03715: ABC transporter substrate-binding protein [K01999]
* LF599_04200: ABC transporter permease [K02053]
* LF599_04205: ABC transporter permease [K02054]
* LF599_04210: PotD\/PotF family extracellular solute-binding protein [K02055]
* LF599_04215: ABC transporter ATP-binding protein [K02052]
* LF599_04785: aminodeoxychorismate/anthranilate synthase component II [K01658; EC 4.1.3.27]
* LF599_04790: anthranilate synthase component I family protein [K01657; EC 4.1.3.27]
* yidC (LF599_04970): membrane protein insertase YidC [K03217]
* LF599_05315: branched-chain amino acid ABC transporter substrate-binding protein [K01999]
* LF599_05320: branched-chain amino acid ABC transporter permease LivH [K01997]
* LF599_05325: DUF3382 domain-containing protein [K01998]
* LF599_05330: ABC transporter ATP-binding protein [K01995]
* LF599_05335: ABC transporter ATP-binding protein [K01996]
* secE (LF599_05730): preprotein translocase subunit SecE [K03073]
* secY (LF599_05890): preprotein translocase subunit SecY [K03076]
* LF599_07085: peptide-binding protein [K02035]
* ftsY (LF599_07780): signal recognition particle-docking protein FtsY [K03110]
* LF599_08310: dipeptide ABC transporter ATP-binding protein [K02032]
* LF599_08315: ABC transporter ATP-binding protein [K02031]
* secG (LF599_09405): preprotein translocase subunit SecG [K03075]
* yajC (LF599_09590): preprotein translocase subunit YajC [K03210]
* LF599_11235: ABC transporter substrate-binding protein [K02035]
* LF599_11240: ABC transporter permease [K02033]
* LF599_11245: ABC transporter permease [K02034]
* LF599_11250: ABC transporter ATP-binding protein [K02031]
* LF599_11255: ATP-binding cassette domain-containing protein [K02032]
* LF599_12260: ABC transporter ATP-binding protein [K02052]
* LF599_12395: AMP-binding protein [K01897; EC 6.2.1.3]
* LF599_14315: ABC transporter permease [K02033]
* LF599_14320: ABC transporter permease [K02034]
* ribD (LF599_15315): bifunctional diaminohydroxyphosphoribosylaminopyrimidine deaminase/5-amino-6-(5-phosphoribosylamino)uracil reductase RibD [K11752; EC 3.5.4.26, 1.1.1.193]
* LF599_15460: ABC transporter ATP-binding protein [K01996]
* LF599_15465: ABC transporter substrate-binding protein [K01999]
* LF599_15470: branched-chain amino acid ABC transporter permease [K01998]
* LF599_15475: branched-chain amino acid ABC transporter permease [K01997]
* LF599_15480: AMP-binding protein [K01897; EC 6.2.1.3]
* LF599_15485: ABC transporter ATP-binding protein [K01995]
* LF599_15640: long-chain fatty acid--CoA ligase [K01897; EC 6.2.1.3]
* LF599_15645: ABC transporter substrate-binding protein [K01999]
* LF599_15650: branched-chain amino acid ABC transporter permease [K01997]
* LF599_15655: branched-chain amino acid ABC transporter permease [K01998]
* LF599_15660: ABC transporter ATP-binding protein [K01995]
* LF599_15665: ABC transporter ATP-binding protein [K01996]
* LF599_18005: ABC transporter ATP-binding protein [K01996]
* LF599_18010: branched-chain amino acid ABC transporter permease [K01998]
* LF599_18015: branched-chain amino acid ABC transporter permease [K01997]
* LF599_18020: branched-chain amino acid ABC transporter substrate-binding protein [K01999]
* LF599_18025: ABC transporter ATP-binding protein [K01995]
* ffh (LF599_18220): signal recognition particle protein [K03106; EC 3.6.5.4]

Compounds on the reference map, across all species
Oxygen; Orthophosphate; Sulfate; Succinate semialdehyde; 4-Aminobutanoate; L-Noradrenaline; L-Adrenaline; L-Fucose; N-Butyryl-L-homoserine lactone; N-(3-Oxooctanoyl)homoserine lactone; N-Heptanoylhomoserine lactone; N-(3-Hydroxy-7-cis-tetradecenoyl)homoserine lactone; 2-Heptyl-3-hydroxy-quinolone; AI-2; 3',5'-Cyclic diGMP; CAI-1; N-Acyl-L-homoserine lactone; cis-11-Methyl-2-dodecenoic acid; 2-Heptyl-4(1H)-quinolone; N-(4-Coumaroyl)-L-homoserine lactone; (4S)-4-Hydroxy-5-phosphooxypentane-2,3-dione; N-(3-Hydroxybutanoyl)-L-homoserine lactone; N-Hexanoyl-L-homoserine lactone; N-(3-Oxohexanoyl)-L-homoserine lactone; N-Octanoyl-L-homoserine lactone; N-3-Hydroxyoctanoyl-L-homoserine lactone; N-3-Oxo-dodecanoyl-L-homoserine lactone; cis-2-Dodecenoic acid; AIP-1; CSP; CSP; Blp; SHP2; SHP3; cCF10; iCF10; cAD1; iAD1; ComX pheromone; PhrA pentapeptide; PhrC pentapeptide; PhrE pentapeptide; PhrF pentapeptide; PhrG pentapeptide; PhrH pentapeptide; PhrK pentapeptide; NprX peptide; PapR peptide; AIP-2; AIP-3; AIP-4; AgrD peptide; AgrD1 peptide; GBAP; R-THMF

Related pathways
* Flagellar assembly
